Organism: Solanum lycopersicum
Source: MapMan bin assignment (PLAZA 5.0)

Genes assigned to this bin (1):
- LOC101264086 (V-type proton ATPase subunit F)

MapMan bin: Solute transport > primary active transport > V-type ATPase complex > peripheral V1 subcomplex > subunit F
Identifier: 24.1.1.2.6
Parent bin: Solute transport > primary active transport > V-type ATPase complex > peripheral V1 subcomplex
